Purine salvage in Frankia alni ACN14a

Genome GCF_000058485.1 (Actinomycetota); 3 of 5 orthologous groups present.

- XapA, Purine nucleoside phosphorylase (COG0005; EC 2.4.2.1): FRAAL_RS05235 (WP_011602403.1, 270 aa)
- Apt, Adenine/guanine phosphoribosyltransferases (COG0503; EC 2.4.2.7): FRAAL_RS09365 (WP_011603311.1, 189 aa)
- HptA, Hypoxanthine-guanine phosphoribosyltransferase (COG0634; EC 2.4.2.8): FRAAL_RS28750 (WP_231861762.1, 591 aa)
Not found in this genome: DeoD (COG0813), Hpt1 (COG2236)
